caffeoylglucarate biosynthesis

Organism: Zea mays M37W
Source: MaizeGDB_E2P2_M37W E2P2 pathway table (computationally predicted pathway/genome database)

Steps:
1. trans-caffeate + coenzyme A + ATP => (E)-caffeoyl-CoA + AMP + diphosphate (EC 6.2.1.12; RXN-1126)
   enzyme: 4-coumarate--CoA ligase, encoded by Zm00032ab002650, Zm00032ab004640, Zm00032ab042350, Zm00032ab066590, Zm00032ab183700, Zm00032ab194290, Zm00032ab241600, Zm00032ab311400, Zm00032ab378310, Zm00032ab406170, Zm00032ab420590
2. (E)-caffeoyl-CoA + L-quinate <=> chlorogenate + coenzyme A (EC 2.3.1; RXN-2622)
   no enzyme is linked to this step in the database
3. D-glucarate + chlorogenate => 2-O-caffeoylglucarate + L-quinate (EC 2.3.1.98; 2.3.1.98-RXN)
   enzyme: chlorogenate--glucarate O-hydroxycinnamoyltransferase, encoded by Zm00032ab116160, Zm00032ab233650

Genes (13): Zm00032ab002650, Zm00032ab004640, Zm00032ab042350, Zm00032ab066590, Zm00032ab183700, Zm00032ab194290, Zm00032ab241600, Zm00032ab311400, Zm00032ab378310, Zm00032ab406170, Zm00032ab420590, Zm00032ab116160, Zm00032ab233650

Identifier: PWY-6673
Pathway class: Phenylpropanoid Derivative Biosynthesis
Linked pathways: trans-caffeate -> phenylpropanoid biosynthesis, initial reactions
Evidence in the reference record: computational

Summary (from the reference record of this pathway):
In Solanum lycopersicum cotyledons, the major intermediates of phenylpropanoid metabolism are chlorogenic acid and 2-O-caffeoylglucarate. In quantitative analysis these two compounds appear to be in a precursor-product relation. Protein extracts of tomato cotyledons were able to catalyze the formation of caffeoylglucaric acid when chlorogenic acid was supplied as the acyl donor [PMID 16665274]. Glucaric acid is the oxidation product of glucose and 2-O-caffeoylglucarate is the acylated product. The biosynthesis of the hydrocinnamic acid esters has for long been thought be similar to the caffeic acid ester, the chlorogenic acid. Alternate routes of enzymic synthesis are being pursued such as the possibility of chlorogenic acid acting as an acyl donor molecule for caffeoyltransferases [PMID 16667263]. Leaves of Solanum lycopersicum plants accumulate caffeate esters with quinate, glucarate and galactarate. These esters are formed by the action of three enzymes; caffeate CoA ligase, caffeoyl-CoA quinate caffeoyltransferase and chlorogenate-glucarate caffeoyltransferase as shown in the above pathway [PMID 20880851].
